Chorismate biosynthesis in Paraplanobispora siamensis

Class: Metabolic intermediate biosynthesis. Proteins placed by automatic annotation (unreviewed entries).

Sub-pathway: chorismate from D-erythrose 4-phosphate and phosphoenolpyruvate
Step 1 of 7: 3-deoxy-7-phosphoheptulonate synthase (EC 2.5.1.54). Genes: aroH (Psi01_43400, A0A8J3WLK1)
  D-erythrose 4-phosphate + phosphoenolpyruvate + H2O = 7-phospho-2-dehydro-3-deoxy-D-arabino-heptonate + phosphate [RHEA:14717]
Step 2 of 7: 3-dehydroquinate synthase (EC 4.2.3.4). Genes: aroB (Psi01_32240, A0A8J3SFX5)
  7-phospho-2-dehydro-3-deoxy-D-arabino-heptonate = 3-dehydroquinate + phosphate [RHEA:21968]
Step 3 of 7: 3-dehydroquinate dehydratase (EC 4.2.1.10). Genes: aroQ (Psi01_32250, A0A8J3SGH4)
  3-dehydroquinate = 3-dehydroshikimate + H2O [RHEA:21096]
Step 4 of 7: shikimate dehydrogenase (NADP(+)) (EC 1.1.1.25); quinate/shikimate dehydrogenase [NAD(P)(+)] (EC 1.1.1.282); quinate/shikimate dehydrogenase (NAD(+)) (EC 1.1.1.24). Genes: aroE_2 (Psi01_79200, A0A8J3SPV6)
  shikimate + NADP(+) = 3-dehydroshikimate + NADPH + H(+) [RHEA:17737]
  shikimate + NAD(+) = 3-dehydroshikimate + NADH + H(+) [RHEA:17741]
  L-quinate + NAD(+) = 3-dehydroquinate + NADH + H(+) [RHEA:22364]
Step 5 of 7: shikimate kinase (EC 2.7.1.71). Genes: aroK_1 (Psi01_29640, A0A8J3SHP8), aroK_2 (Psi01_32230, A0A8J3SN22), aroK_3 (Psi01_78660, A0A8J3SR03)
  shikimate + ATP = 3-phosphoshikimate + ADP + H(+) [RHEA:13121]
Step 6 of 7: 3-phosphoshikimate 1-carboxyvinyltransferase (EC 2.5.1.19). Genes: aroA1 (Psi01_67670, A0A8J3WPV9)
  3-phosphoshikimate + phosphoenolpyruvate = 5-O-(1-carboxyvinyl)-3-phosphoshikimate + phosphate [RHEA:21256]

Not placed at a step:
Other members. Genes: aroC (Psi01_32220, A0A8J3SGN5)
